Presynaptic nicotinic acetylcholine receptors

Organism: Danio rerio
Source: Reactome R-DRE-622323; GO: chemical synaptic transmission (GO:0007268)

Inferred computationally, by protein orthology, from the curated human pathway; names of forms and residue numbers follow that pathway's proteins.

PMID: 9023878

Parent pathway: Acetylcholine binding and downstream events
Child pathways:
- Highly calcium permeable nicotinic acetylcholine receptors

Members (sub-pathways included) (7): chrna1, chrna2a, chrna4b, chrna6, chrnb2, chrnb3b, chrnb4